Organism: Mus musculus
Source: Rat Genome Database disease ontology annotations
Evidence codes: ISO sequence orthology

Genes annotated directly (1):
- Alk (anaplastic lymphoma kinase): ISO from ClinVar PMID:18923523

Disease: nodular ganglioneuroblastoma
Identifier: DOID:5193
Parent terms: is a ganglioneuroblastoma
